Gut microbiome atlas model msp_0191: Benzoate degradation
Organism: unclassified Butyricimonas (metagenomic species pangenome msp_0191)
3 reactions.
The model file names no subsystems; reactions are grouped by the subsystem or pathway that their identifiers have in BiGG, VMH, KEGG or MetaCyc, so a group may be only a fragment of its pathway.

1. (S)-3-Hydroxybutanoyl-CoA:NADP+ oxidoreductase (rxn01452), EC 1.1.1.157
   NADPH + H+ + Acetoacetyl-CoA => NADP + (S)-3-Hydroxybutyryl-CoA  (cytosol)

2. 4-Carboxymuconolactone carboxy-lyase (rxn02483), EC 4.1.1.44
   H+ + 4-Carboxymuconolactone <=> CO2 + 3-oxoadipate-enol-lactone  (cytosol)

3. 4-Carboxymethylbut-3-en-4-olide enol-lactonohydrolase (rxn02144), EC 3.1.1.24
   H2O + 3-oxoadipate-enol-lactone => H+ + 3-Oxoadipate  (cytosol)